Myo-inositol degradation into D-glucuronate in Corvus moneduloides

Class: Polyol metabolism. Proteins placed by automatic annotation (unreviewed entries).

Sub-pathway: D-glucuronate from myo-inositol
Step 1 of 1: inositol oxygenase (EC 1.13.99.1). Genes: MIOX (A0A8C3EVT6)
  myo-inositol + O2 = D-glucuronate + H2O + H(+) [RHEA:23696]
